MapMan bin: RNA processing > pre-RNA splicing > U2-type-intron-specific major spliceosome > U1 small nuclear ribonucleoprotein particle (snRNP) > accessory protein activities
Species: Beta vulgaris subsp. vulgaris
Database: MapMan bin assignment (MapMan store resource 534)
Identifier: 16.1.1.1.5
Parent bin: RNA processing > pre-RNA splicing > U2-type-intron-specific major spliceosome > U1 small nuclear ribonucleoprotein particle (snRNP)
Child terms with annotated genes: RNA processing > pre-RNA splicing > U2-type-intron-specific major spliceosome > U1 small nuclear ribonucleoprotein particle (snRNP) > accessory protein activities > pre-mRNA splicing factor (RBM25) (1); RNA processing > pre-RNA splicing > U2-type-intron-specific major spliceosome > U1 small nuclear ribonucleoprotein particle (snRNP) > accessory protein activities > pre-mRNA-processing protein (LUC7) (3); RNA processing > pre-RNA splicing > U2-type-intron-specific major spliceosome > U1 small nuclear ribonucleoprotein particle (snRNP) > accessory protein activities > pre-mRNA-processing protein (PRP39) (3); RNA processing > pre-RNA splicing > U2-type-intron-specific major spliceosome > U1 small nuclear ribonucleoprotein particle (snRNP) > accessory protein activities > pre-mRNA-processing protein (PRP40A/B) (2); RNA processing > pre-RNA splicing > U2-type-intron-specific major spliceosome > U1 small nuclear ribonucleoprotein particle (snRNP) > accessory protein activities > pre-mRNA-processing protein (PRP40C) (1)

RNA processing > pre-RNA splicing > U2-type-intron-specific major spliceosome > U1 small nuclear ribonucleoprotein particle (snRNP) > accessory protein activities > pre-mRNA splicing factor (RBM25) (1):
- bv6_148970_ifpq

RNA processing > pre-RNA splicing > U2-type-intron-specific major spliceosome > U1 small nuclear ribonucleoprotein particle (snRNP) > accessory protein activities > pre-mRNA-processing protein (LUC7) (3):
bv3_067700_uccs, bv4_074900_zokr, bv_033010_kkfi

RNA processing > pre-RNA splicing > U2-type-intron-specific major spliceosome > U1 small nuclear ribonucleoprotein particle (snRNP) > accessory protein activities > pre-mRNA-processing protein (PRP39) (3):
bv7_166710_nftu bv_003880_zunm bv_003900_ssug

RNA processing > pre-RNA splicing > U2-type-intron-specific major spliceosome > U1 small nuclear ribonucleoprotein particle (snRNP) > accessory protein activities > pre-mRNA-processing protein (PRP40A/B) (2):
bv1_021310_drmd, bv9_222750_sgig

RNA processing > pre-RNA splicing > U2-type-intron-specific major spliceosome > U1 small nuclear ribonucleoprotein particle (snRNP) > accessory protein activities > pre-mRNA-processing protein (PRP40C) (1):
bv9_203360_fejz
